Sulfur metabolism in Prolemur simus

Class: Energy metabolism. Proteins placed by automatic annotation (unreviewed entries).

Member: sulfite oxidase (EC 1.8.3.1). Genes: SUOX (A0A8C9AR11)
  sulfite + O2 + H2O = sulfate + H2O2 [RHEA:24600]
